Gut microbiome atlas model msp_0901: Valine, leucine and isoleucine degradation
Organism: unclassified Blautia (metagenomic species pangenome msp_0901)
6 reactions.
The model file names no subsystems; reactions are grouped by the subsystem or pathway that their identifiers have in BiGG, VMH, KEGG or MetaCyc, so a group may be only a fragment of its pathway.

1. L-Leucine:2-oxoglutarate aminotransferase, EC 2.6.1.42, 2.6.1.6, 2.6.1.67
   2-Oxoglutarate + L-Leucine <=> L-Glutamate + 4MOP  (cytosol)

2. L-Valine:2-oxoglutarate aminotransferase, EC 2.6.1.42, 2.6.1.6
   2-Oxoglutarate + L-Valine <=> L-Glutamate + 3-Methyl-2-oxobutanoate  (cytosol)

3. L-Isoleucine:2-oxoglutarate aminotransferase, EC 2.6.1.42
   2-Oxoglutarate + L-Isoleucine <=> L-Glutamate + 3MOP  (cytosol)

4. Propanoyl-CoA:carbon-dioxide ligase (ADP-forming), EC 6.4.1.3
   ATP + Propionyl-CoA + H2CO3 => ADP + Phosphate + H+ + D-methylmalonyl-CoA  (cytosol)

5. (S)-Methylmalonate semialdehyde:NAD+ oxidoreductase, EC 1.2.1.3
   H2O + NAD + 3-Oxo-2-methylpropanoate => NADH + 2 H+ + Methylmalonate  (cytosol)

6. 3-Methylcrotonoyl-CoA:carbon-dioxide ligase (ADP-forming), EC 6.4.1.4
   ATP + H2CO3 + Dimethylacryloyl-CoA <=> ADP + Phosphate + H+ + 3-Methylglutaconyl-CoA  (cytosol)